2094119.3 (emmamglass/ProbioticsAndWomensHealth): Novobiocin biosynthesis
Organism: Mycobacterium basiliense
3 reactions and 1 gene.
The model file names no subsystems; reactions are grouped by the subsystem or pathway that their identifiers have in BiGG, VMH, KEGG or MetaCyc, so a group may be only a fragment of its pathway.

- Coumermic acid + 2 dTDP-5-dimethyl-L-lyxose + 2 S-Adenosyl-L-methionine ⇌ Coumermycin D + 2 S-Adenosyl-homocysteine + 2 H+ + 2 dTDP in the cytosol. rxn04584, encoded by ag:AAF67509.
- Novclobiocin 105 + S-Adenosyl-L-methionine ⇌ Novclobiocin 104 + S-Adenosyl-homocysteine + H+ in the cytosol. rxn04590, encoded by ag:AAF67509.
- Desmethyldescarbamoylnovobiocin + S-Adenosyl-L-methionine ⇌ Descarbamoylnovobiocin + S-Adenosyl-homocysteine + H+ in the cytosol. rxn04587 (EC 2.1.1.285), encoded by ag:AAF67509.